Organism: Dorcoceras hygrometricum
Source: PlantRegMap
Method: promoter scan with the factor's binding motif, no further support

Genes with the motif in their promoter (758):
F511_00029, F511_00052, F511_00228, F511_00269, F511_00307, F511_00349, F511_00615, F511_00619, F511_00634, F511_00741, F511_00758, F511_01105, F511_01177, F511_01178, F511_01239, F511_01323, F511_01393, F511_01577, F511_01811, F511_02004, F511_02069, F511_02144, F511_02148, F511_02276, F511_02325,
F511_02435, F511_02512, F511_02539, F511_02649, F511_02659, F511_02665, F511_02765, F511_02793, F511_03207, F511_03209, F511_03382, F511_03426, F511_03435, F511_03574, F511_03637, F511_03645, F511_03697, F511_03749, F511_03771, F511_03773, F511_03967, F511_04292, F511_04294, F511_04300, F511_04310,
F511_04336, F511_04380, F511_04431, F511_04508, F511_04526, F511_04653, F511_04679, F511_04766, F511_04848, F511_04864, F511_04967, F511_04984, F511_05072, F511_05235, F511_05295, F511_05309, F511_05383, F511_05387, F511_05394, F511_05438, F511_05642, F511_05695, F511_05737, F511_05753, F511_05780,
F511_05923, F511_05974, F511_06006, F511_06146, F511_06154, F511_06254, F511_06287, F511_06322, F511_06768, F511_06820, F511_06925, F511_07010, F511_07144, F511_07234, F511_07317, F511_07352, F511_07637, F511_07856, F511_08315, F511_08324, F511_08327, F511_08385, F511_08434, F511_08449, F511_08477,
F511_08491, F511_08527, F511_08592, F511_08669, F511_08684, F511_08704, F511_08719, F511_08783, F511_08862, F511_08928, F511_08943, F511_09028, F511_09121, F511_09430, F511_09476, F511_09504, F511_09701, F511_09726, F511_09727, F511_09805, F511_09990, F511_10158, F511_10306, F511_10402, F511_10527,
F511_10637, F511_10648, F511_10660, F511_10722, F511_10734, F511_10856, F511_10926, F511_10928, F511_11050, F511_11132, F511_11146, F511_11246, F511_11263, F511_11344, F511_11468, F511_11492, F511_11668, F511_11671, F511_11672, F511_11674, F511_11720, F511_11786, F511_11894, F511_11946, F511_12015,
F511_12077, F511_12089, F511_12091, F511_12248, F511_12249, F511_12315, F511_12341, F511_12494, F511_12665, F511_12683, F511_12709, F511_12710, F511_12759, F511_12843, F511_12890, F511_12923, F511_12928, F511_13260, F511_13308, F511_13314, F511_13339, F511_13359, F511_13396, F511_13444, F511_13457,
F511_13474, F511_13549, F511_13749, F511_13785, F511_13874, F511_14094, F511_14143, F511_14216, F511_14278, F511_14300, F511_14302, F511_14316, F511_14358, F511_14413, F511_14467, F511_14493, F511_14508, F511_14524, F511_14561, F511_14631, F511_14776, F511_14794, F511_14814, F511_14857, F511_14874,
F511_14923, F511_15051, F511_15159, F511_15204, F511_15271, F511_15276, F511_15330, F511_15360, F511_15366, F511_15371, F511_15479, F511_15543, F511_15546, F511_15566, F511_15787, F511_15805, F511_15823, F511_15826, F511_15876, F511_15896, F511_16063, F511_16067, F511_16073, F511_16151, F511_16263,
F511_16288, F511_16300, F511_16320, F511_16331, F511_16396, F511_16518, F511_16528, F511_16548, F511_16643, F511_16804, F511_16951, F511_16971, F511_17076, F511_17087, F511_17139, F511_17144, F511_17293, F511_17438, F511_17508, F511_17677, F511_17684, F511_17696, F511_17734, F511_17909, F511_17918,
F511_17937, F511_18040, F511_18093, F511_18141, F511_18201, F511_18280, F511_18354, F511_18357, F511_18362, F511_18410, F511_18412, F511_18522, F511_18539, F511_18590, F511_18714, F511_18822, F511_18876, F511_18951, F511_19081, F511_19125, F511_19179, F511_19250, F511_19273, F511_19276, F511_19388,
F511_19415, F511_19423, F511_19473, F511_19502, F511_19508, F511_19512, F511_19527, F511_19551, F511_19670, F511_19723, F511_19880, F511_19936, F511_19945, F511_20127, F511_20150, F511_20157, F511_20274, F511_20338, F511_20500, F511_20515, F511_20549, F511_20552, F511_20566, F511_20666, F511_20694,
F511_20812, F511_20835, F511_20958, F511_20960, F511_20963, F511_21014, F511_21058, F511_21060, F511_21142, F511_21168, F511_21171, F511_21214, F511_21249, F511_21282, F511_21360, F511_21401, F511_21421, F511_21496, F511_21736, F511_21902, F511_21917, F511_22043, F511_22058, F511_22096, F511_22134,
F511_22164, F511_22243, F511_22255, F511_22314, F511_22399, F511_22506, F511_22521, F511_22587, F511_22616, F511_22635, F511_22678, F511_22752, F511_22795, F511_22820, F511_22875, F511_22973, F511_22996, F511_23140, F511_23362, F511_23386, F511_23446, F511_23494, F511_23587, F511_23631, F511_23825,
F511_23934, F511_23994, F511_24031, F511_24096, F511_24247, F511_24276, F511_24334, F511_24404, F511_24504, F511_24532, F511_24570, F511_24588, F511_24798, F511_24804, F511_24862, F511_25021, F511_25024, F511_25060, F511_25074, F511_25134, F511_25149, F511_25156, F511_25174, F511_25264, F511_25285,
F511_25323, F511_25357, F511_25373, F511_25394, F511_25466, F511_25532, F511_25613, F511_25741, F511_25748, F511_25794, F511_25806, F511_25883, F511_25925, F511_25946, F511_26021, F511_26064, F511_26081, F511_26096, F511_26260, F511_26271, F511_26274, F511_26285, F511_26431, F511_26487, F511_26546,
F511_26615, F511_26641, F511_26657, F511_26745, F511_26758, F511_26761, F511_26901, F511_26934, F511_27021, F511_27134, F511_27157, F511_27215, F511_27272, F511_27397, F511_27504, F511_27508, F511_27582, F511_27599, F511_27668, F511_27670, F511_27713, F511_27730, F511_27787, F511_27814, F511_27851,
F511_27914, F511_27973, F511_28069, F511_28228, F511_28398, F511_28403, F511_28430, F511_28443, F511_28460, F511_28488, F511_28624, F511_28682, F511_28688, F511_28756, F511_28781, F511_28785, F511_28809, F511_28822, F511_28831, F511_28860, F511_28866, F511_28867, F511_28944, F511_29030, F511_29101,
F511_29119, F511_29143, F511_29212, F511_29263, F511_29287, F511_29419, F511_29453, F511_29465, F511_29839, F511_29913, F511_29954, F511_29967, F511_30003, F511_30297, F511_30525, F511_30573, F511_30612, F511_30631, F511_30659, F511_30767, F511_30797, F511_30811, F511_30943, F511_31017, F511_31210,
F511_31244, F511_31287, F511_31296, F511_31373, F511_31402, F511_31439, F511_31509, F511_31596, F511_31597, F511_31654, F511_31762, F511_31783, F511_31844, F511_31883, F511_31887, F511_31899, F511_31923, F511_31927, F511_31928, F511_31966, F511_31968, F511_31990, F511_32001, F511_32101, F511_32120,
F511_32121, F511_32146, F511_32215, F511_32289, F511_32430, F511_32450, F511_32514, F511_32516, F511_32522, F511_32571, F511_32669, F511_32743, F511_32805, F511_32879, F511_33072, F511_33097, F511_33098, F511_33124, F511_33161, F511_33186, F511_33191, F511_33298, F511_33348, F511_33402, F511_33476,
F511_33504, F511_33582, F511_33642, F511_33744, F511_33785, F511_33821, F511_33828, F511_33834, F511_33889, F511_33919, F511_33952, F511_33954, F511_34005, F511_34035, F511_34086, F511_34098, F511_34110, F511_34128, F511_34129, F511_34278, F511_34432, F511_34433, F511_34463, F511_34475, F511_34485,
F511_34524, F511_34544, F511_34572, F511_34591, F511_34599, F511_34604, F511_34747, F511_34844, F511_34859, F511_34900, F511_34934, F511_35016, F511_35050, F511_35065, F511_35292, F511_35305, F511_35348, F511_35379, F511_35453, F511_35463, F511_35465, F511_35482, F511_35573, F511_35606, F511_35714,
F511_35794, F511_35833, F511_35856, F511_35898, F511_35899, F511_35903, F511_35913, F511_36083, F511_36224, F511_36268, F511_36270, F511_36307, F511_36393, F511_36402, F511_36415, F511_36427, F511_36501, F511_36551, F511_36587, F511_36624, F511_36701, F511_36734, F511_36776, F511_36794, F511_36835,
F511_36859, F511_37050, F511_37097, F511_37149, F511_37222, F511_37302, F511_37331, F511_37411, F511_37453, F511_37520, F511_37587, F511_37632, F511_37652, F511_37695, F511_37733, F511_37760, F511_37811, F511_37837, F511_37873, F511_37918, F511_37969, F511_38086, F511_38108, F511_38115, F511_38169,
F511_38277, F511_38355, F511_38385, F511_38392, F511_38516, F511_38593, F511_38659, F511_38663, F511_38664, F511_38743, F511_38762, F511_38816, F511_38822, F511_38835, F511_38889, F511_38898, F511_39084, F511_39161, F511_39163, F511_39182, F511_39202, F511_39430, F511_39470, F511_39583, F511_39664,
F511_39691, F511_39697, F511_39710, F511_39760, F511_39761, F511_39762, F511_39778, F511_39812, F511_39865, F511_40064, F511_40091, F511_40120, F511_40172, F511_40185, F511_40236, F511_40299, F511_40302, F511_40388, F511_40481, F511_40563, F511_40568, F511_40579, F511_40639, F511_40820, F511_40855,
F511_40899, F511_41041, F511_41055, F511_41082, F511_41137, F511_41150, F511_41323, F511_41372, F511_41404, F511_41465, F511_41497, F511_41635, F511_41681, F511_41729, F511_41753, F511_41802, F511_41828, F511_41831, F511_41832, F511_41866, F511_41894, F511_42075, F511_42144, F511_42195, F511_42238,
F511_42283, F511_42313, F511_42377, F511_42388, F511_42434, F511_42470, F511_42545, F511_42554, F511_42569, F511_42764, F511_42802, F511_42910, F511_42938, F511_42986, F511_43004, F511_43072, F511_43099, F511_43235, F511_43262, F511_43295, F511_43410, F511_43587, F511_43634, F511_43641, F511_43647,
F511_43696, F511_43710, F511_43770, F511_44096, F511_44136, F511_44139, F511_44247, F511_44256, F511_44414, F511_44458, F511_44623, F511_44664, F511_44696, F511_44787, F511_44896, F511_44901, F511_44902, F511_45258, F511_45394, F511_45607, F511_45641, F511_45988, F511_46032, F511_46058, F511_46108,
F511_46210, F511_46435, F511_46740, F511_47142, F511_47166, F511_47364, F511_47471, F511_47701

Regulon: F511_01968 targets
